Carnitine metabolism in Streptomyces viridochromogenes DSM 40736

Class: Amine and polyamine metabolism. Proteins placed by automatic annotation (unreviewed entries).

Member: carnitine 3-dehydrogenase (EC 1.1.1.108). Genes: SSQG_00116 (D9X382)
  carnitine + NAD(+) = 3-dehydrocarnitine + NADH + H(+) [RHEA:19265]
